Isopentenyl diphosphate biosynthesis via DXP pathway in Neoluteolibacter luteus

Class: Isoprenoid biosynthesis. Proteins placed by automatic annotation (unreviewed entries).

Sub-pathway: isopentenyl diphosphate from 1-deoxy-D-xylulose 5-phosphate
Step 1 of 6: 1-deoxy-D-xylulose-5-phosphate reductoisomerase (EC 1.1.1.267). Genes: dxr (HHL09_08070, A0A858RI45)
  2-C-methyl-D-erythritol 4-phosphate + NADP(+) = 1-deoxy-D-xylulose 5-phosphate + NADPH + H(+) [RHEA:13717]
Step 2 of 6: 2-C-methyl-D-erythritol 4-phosphate cytidylyltransferase (EC 2.7.7.60). Genes: ispD (HHL09_20615, A0A858RMZ7)
  2-C-methyl-D-erythritol 4-phosphate + CTP + H(+) = 4-CDP-2-C-methyl-D-erythritol + diphosphate [RHEA:13429]
Step 3 of 6: 4-(cytidine 5'-diphospho)-2-C-methyl-D-erythritol kinase (EC 2.7.1.148). Genes: ispE (HHL09_01445, A0A858RCT7)
  4-CDP-2-C-methyl-D-erythritol + ATP = 4-CDP-2-C-methyl-D-erythritol 2-phosphate + ADP + H(+) [RHEA:18437]
Step 4 of 6: 2-C-methyl-D-erythritol 2,4-cyclodiphosphate synthase (EC 4.6.1.12). Genes: ispF (HHL09_16475, A0A858RKP9)
  4-CDP-2-C-methyl-D-erythritol 2-phosphate = 2-C-methyl-D-erythritol 2,4-cyclic diphosphate + CMP [RHEA:23864]
Step 5 of 6: (E)-4-hydroxy-3-methylbut-2-enyl-diphosphate synthase (flavodoxin) (EC 1.17.7.3); (E)-4-hydroxy-3-methylbut-2-enyl-diphosphate synthase (ferredoxin) (EC 1.17.7.1). Genes: ispG (HHL09_12555, A0A858RJJ0)
  (2E)-4-hydroxy-3-methylbut-2-enyl diphosphate + oxidized [flavodoxin] + H2O + 2 H(+) = 2-C-methyl-D-erythritol 2,4-cyclic diphosphate + reduced [flavodoxin] [RHEA:43604]
  (2E)-4-hydroxy-3-methylbut-2-enyl diphosphate + 2 oxidized [2Fe-2S]-[ferredoxin] + H2O = 2-C-methyl-D-erythritol 2,4-cyclic diphosphate + 2 reduced [2Fe-2S]-[ferredoxin] + H(+) [RHEA:26119]
Step 6 of 6: 4-hydroxy-3-methylbut-2-enyl diphosphate reductase (EC 1.17.7.4). Genes: ispH (HHL09_22215, A0A858RPE0)
  isopentenyl diphosphate + 2 oxidized [2Fe-2S]-[ferredoxin] + H2O = (2E)-4-hydroxy-3-methylbut-2-enyl diphosphate + 2 reduced [2Fe-2S]-[ferredoxin] + 2 H(+) [RHEA:24488]
  dimethylallyl diphosphate + 2 oxidized [2Fe-2S]-[ferredoxin] + H2O = (2E)-4-hydroxy-3-methylbut-2-enyl diphosphate + 2 reduced [2Fe-2S]-[ferredoxin] + 2 H(+) [RHEA:24825]
